Organism: Rattus norvegicus (translated from human by orthology)

Regulation collected from pathway and interaction resources:
Ppara (Peroxisome proliferator-activated receptor alpha) induces transcription of [this gene product] [ExTRI, NTNU.Curated; PMID 15855229, 22436697]
Srebf1 (Sterol regulatory element-binding protein 1) induces transcription of [this gene product] [ExTRI, GEREDB, NTNU.Curated; PMID 15855229, 17003504]
E2f4 regulates transcription of [this gene product] [HTRIdb; PMID 17531812]
Nr1h3 induces transcription of [this gene product] [ExTRI, NTNU.Curated; PMID 15855229]

Target: A6JHL1
Identifier: A6JHL1